# Cell cycle organisation > organellar DNA replication > genome stability maintenance > RecA-activity modulator (RecX)

Organism: Spirodela polyrhiza
Source: MapMan bin assignment (PLAZA 5.0)

Genes assigned to this bin (1):
- Spipo5G0020800

Identifier: 13.5.8.3
Parent bin: Cell cycle organisation > organellar DNA replication > genome stability maintenance
